A KEGG organism pathway
Organism: Cicer arietinum (chickpea) (Eukaryotes > Plants > Eudicots > Pea family)
Genes are placed on KEGG's reference pathway by orthology. The organism may not use every step.

Reactions
- trans-2,3-Dehydroacyl-CoA => Acyl-CoA. Acyl-CoA + NADP+ <=> trans-2,3-Dehydroacyl-CoA + NADPH + H+ (R07162, EC 1.3.1.38). Catalysed by mitochondrial enoyl-[acyl-carrier protein] reductase / trans-2-enoyl-CoA reductase: 101497450.
- trans-Hex-2-enoyl-CoA => Hexanoyl-CoA. trans-Hex-2-enoyl-CoA + NADPH + H+ <=> Hexanoyl-CoA + NADP+ (R06985, EC 1.3.1.38). Catalysed by mitochondrial enoyl-[acyl-carrier protein] reductase / trans-2-enoyl-CoA reductase: 101497450.
- trans-Oct-2-enoyl-CoA => Octanoyl-CoA. Octanoyl-CoA + NADP+ <=> trans-Oct-2-enoyl-CoA + NADPH + H+ (R03776, EC 1.3.1.38). Catalysed by mitochondrial enoyl-[acyl-carrier protein] reductase / trans-2-enoyl-CoA reductase: 101497450.
- trans-Dec-2-enoyl-CoA => Decanoyl-CoA. Decanoyl-CoA + NADP+ <=> trans-Dec-2-enoyl-CoA + NADPH + H+ (R04753, EC 1.3.1.38). Catalysed by mitochondrial enoyl-[acyl-carrier protein] reductase / trans-2-enoyl-CoA reductase: 101497450.
- 2-trans-Dodecenoyl-CoA => Lauroyl-CoA. Lauroyl-CoA + NADP+ <=> 2-trans-Dodecenoyl-CoA + NADPH + H+ (R03856, EC 1.3.1.38). Catalysed by mitochondrial enoyl-[acyl-carrier protein] reductase / trans-2-enoyl-CoA reductase: 101497450.
- trans-Tetradec-2-enoyl-CoA => Tetradecanoyl-CoA. Tetradecanoyl-CoA + NADP+ <=> trans-Tetradec-2-enoyl-CoA + NADPH + H+ (R03989, EC 1.3.1.38). Catalysed by mitochondrial enoyl-[acyl-carrier protein] reductase / trans-2-enoyl-CoA reductase: 101497450.
- trans-Hexadec-2-enoyl-CoA => Palmitoyl-CoA. Palmitoyl-CoA + NADP+ <=> trans-Hexadec-2-enoyl-CoA + NADPH + H+ (R01278, EC 1.3.1.38). Catalysed by mitochondrial enoyl-[acyl-carrier protein] reductase / trans-2-enoyl-CoA reductase: 101497450.
- Palmitoyl-CoA => Hexadecanoic acid. Palmitoyl-CoA + H2O <=> CoA + Hexadecanoic acid (R01274, EC 3.1.2.2, 3.1.2.22). Catalysed by acyl-coenzyme A thioesterase 1/2/4: 101502727, 101509679; palmitoyl-protein thioesterase: 101508713, 101510117.
- Malonyl-CoA + Very-long-chain acyl-CoA => Very-long-chain 3-oxoacyl-CoA. Very-long-chain acyl-CoA + Malonyl-CoA <=> Very-long-chain 3-oxoacyl-CoA + CO2 + CoA (R10825, EC 2.3.1.199). Catalysed by 3-ketoacyl-CoA synthase: 101488663, 101489769, 101492015, 101493328, 101493937, 101494262, 101494571, 101496684, 101497122, 101499056, 101500215, 101503613, 101505022, 101505529, 101507746, 101508426, 101511065, 101512360, 101515096, 101515667.
- Very-long-chain 3-oxoacyl-CoA => Very-long-chain (3R)-3-hydroxyacyl-CoA. Very-long-chain (3R)-3-hydroxyacyl-CoA + NADP+ <=> Very-long-chain 3-oxoacyl-CoA + NADPH + H+ (R10826, EC 1.1.1.330). Catalysed by 17beta-estradiol 17-dehydrogenase / very-long-chain 3-oxoacyl-CoA reductase: 101497308, 101497630, 101509422, 105852257.
- Very-long-chain (3R)-3-hydroxyacyl-CoA => Very-long-chain trans-2,3-dehydroacyl-CoA. Very-long-chain (3R)-3-hydroxyacyl-CoA <=> Very-long-chain trans-2,3-dehydroacyl-CoA + H2O (R10827, EC 4.2.1.134). Catalysed by very-long-chain (3R)-3-hydroxyacyl-CoA dehydratase: 101495386, 101495713, 101507943.
- Very-long-chain trans-2,3-dehydroacyl-CoA => Long-chain acyl-CoA. Very-long-chain acyl-CoA + NADP+ <=> Very-long-chain trans-2,3-dehydroacyl-CoA + NADPH + H+ (R10828, EC 1.3.1.93). Catalysed by very-long-chain enoyl-CoA reductase: 101508101.
- Long-chain acyl-CoA => Long-chain fatty acid. Long-chain acyl-CoA + H2O <=> Long-chain fatty acid + CoA (R09450, EC 3.1.2.2). Catalysed by acyl-coenzyme A thioesterase 1/2/4: 101502727, 101509679.

This pathway is Fatty acid elongation - Cicer arietinum (chickpea).
KEGG pathway cam00062
Class: Metabolism > Lipid metabolism

Modules complete in this genome
- Fatty acid elongation in endoplasmic reticulum (M00415)
